PpGpp biosynthesis in Kitasatospora gansuensis

Class: Purine metabolism. Proteins placed by automatic annotation (unreviewed entries).

Sub-pathway: ppGpp from GTP
Step 1 of 2: GTP diphosphokinase (EC 2.7.6.5). Genes: F4556_000872 (A0A7W7S867)
  GTP + ATP = guanosine 3'-diphosphate 5'-triphosphate + AMP [RHEA:22088]
